Organism: Tarenaya hassleriana
Source: PlantRegMap
Method: promoter motif matches that lie in conserved elements or pass the FunTFBS conservation filter

Targets with a functional binding site (FunTFBS) (18):
LOC104800585, LOC104802761, LOC104803085, LOC104804192, LOC104804599, LOC104806538, LOC104806911, LOC104806980, LOC104809252, LOC104810743, LOC104811127, LOC104814081, LOC104814383, LOC104815562, LOC104816348, LOC104823882, LOC104824876, LOC104825164

Targets with a motif in a conserved element (104):
LOC104824840, LOC104827114, LOC104826241, LOC104798332, LOC104825556, LOC104819628, LOC104799306, LOC104807405, LOC104816508, LOC104826544, LOC104824707, LOC104815837, LOC104814231, LOC104814491, LOC104811020, LOC104800624, LOC104823932, LOC104801716, LOC104802395, LOC104825685, LOC104803238, LOC104798446, LOC104813966, LOC104813685, LOC104806435,
LOC104800434, LOC104810158, LOC104806715, LOC104800507, LOC104805377, LOC104813611, LOC104822651, LOC104816973, LOC104807069, LOC104803240, TRNAL-CAA, LOC104817444, LOC104808430, LOC104821995, LOC104800939, LOC104807349, LOC104822270, LOC104814408, LOC104804307, LOC104812863, LOC104826321, LOC104816298, LOC104801715, LOC104824638, LOC104820867,
LOC104818224, LOC104819011, LOC104823469, LOC104827682, LOC104816816, LOC104827100, LOC104802396, LOC104824709, LOC104816317, LOC104824189, LOC104816699, LOC104805673, LOC104806254, LOC104809751, LOC104804950, LOC104804756, LOC104810344, LOC104800176, LOC104810998, LOC104803518, LOC104802548, LOC104802348, LOC104816474, LOC104809535, LOC104819781,
LOC104816064, LOC104806740, LOC104816300, LOC104801623, LOC104806716, LOC104798974, LOC104800709, TRNAA-UGC, LOC104811035, LOC104825646, LOC104808781, LOC104812941, LOC104818173, LOC104813650, LOC104816463, LOC104809911, LOC104803093, LOC104813759, LOC104805981, LOC104811244, LOC104818192, LOC104823901, LOC104803746, LOC104800665, LOC104827053,
LOC104811010, LOC104809356, LOC104810346, LOC104809530

Regulon: LOC104825022 targets
Product: squamosa promoter-binding-like protein 13A
